Organism: Lupinus albus
Source: MapMan bin assignment (PLAZA 5.0)

SNAP25-group component (4):
Lalb_Chr07g0178251, Lalb_Chr10g0098661, Lalb_Chr13g0302961, Lalb_Chr17g0341091

MapMan bin: Vesicle trafficking > post-Golgi trafficking > target membrane fusion > membrane fusion complexes > Qbc-type SNARE components
Identifier: 22.3.5.1.3
Parent bin: Vesicle trafficking > post-Golgi trafficking > target membrane fusion > membrane fusion complexes
Child terms with annotated genes: Vesicle trafficking > post-Golgi trafficking > target membrane fusion > membrane fusion complexes > Qbc-type SNARE components > SNAP25-group component (4)
